Organism: Mucilaginibacter yixingensis. Proteins placed by automatic annotation (unreviewed entries).

Sub-pathway: 5-phospho-alpha-D-ribose 1-diphosphate from D-ribose 5-phosphate (route II)
Step 3 of 3: ribose 1,5-bisphosphate phosphokinase (EC 2.7.4.23). Genes: phnN (C8P68_11139, A0A2T5J4R8)
  alpha-D-ribose 1,5-bisphosphate + ATP = 5-phospho-alpha-D-ribose 1-diphosphate + ADP [RHEA:20109]

Pathway: 5-phospho-alpha-D-ribose 1-diphosphate biosynthesis (metabolic intermediate biosynthesis) in Mucilaginibacter yixingensis.
